Organism: Corynebacterium testudinoris. Proteins placed by automatic annotation (unreviewed entries).

Member: UDP-glucose 4-epimerase (EC 5.1.3.2). Genes: galE (CTEST_07690, A0A0G3HAM0)
  UDP-alpha-D-glucose = UDP-alpha-D-galactose [RHEA:22168]

Pathway: galactose metabolism (carbohydrate metabolism) in Corynebacterium testudinoris.
